A KEGG organism pathway
Organism: Streptomyces laculatispora (Prokaryotes > Bacteria > Actinomycetota > Streptomyces)
Genes are placed on KEGG's reference pathway by orthology. The organism may not use every step.
Only part of this genome's gene assignments is listed here.

## Reactions
- Homogentisate => 4-Maleylacetoacetate. Homogentisate + Oxygen <=> 4-Maleylacetoacetate (R02519, EC 1.13.11.5). Catalysed by homogentisate 1,2-dioxygenase: hmgA (P8A22_31125).
- 4-Fumarylacetoacetate => Fumarate + Acetoacetate. Acetoacetate + Fumarate <=> 4-Fumarylacetoacetate + H2O (R01364, EC 3.7.1.2). Catalysed by fumarylacetoacetase: fahA (P8A22_16090).

This pathway is Styrene degradation - Streptomyces laculatispora.
KEGG pathway slai00643
Class: Metabolism > Xenobiotics biodegradation and metabolism
